L-serine biosynthesis in Candidatus Kuenenia stuttgartensis

Class: Amino-acid biosynthesis. Proteins placed by automatic annotation (unreviewed entries).

Sub-pathway: L-serine from 3-phospho-D-glycerate
Step 1 of 3: phosphoglycerate dehydrogenase (EC 1.1.1.95); 2-oxoglutarate reductase (EC 1.1.1.399). Genes: serA (KSMBR1_1633, A0A2C9CEK8)
  (2R)-3-phosphoglycerate + NAD(+) = 3-phosphooxypyruvate + NADH + H(+) [RHEA:12641]
  (R)-2-hydroxyglutarate + NAD(+) = 2-oxoglutarate + NADH + H(+) [RHEA:49612]
